Multi-process regulation > Rop-GTPase regulatory system > RopGEF guanine nucleotide exchange factor activities
Pisum sativum, MapMan bin assignment (PLAZA 5.0)

Identifier: 27.4.3
Parent bin: Multi-process regulation > Rop-GTPase regulatory system
Child terms with annotated genes: Multi-process regulation > Rop-GTPase regulatory system > RopGEF guanine nucleotide exchange factor activities > exchange factor (PRONE) (12); Multi-process regulation > Rop-GTPase regulatory system > RopGEF guanine nucleotide exchange factor activities > exchange factor (DHR2) (1); Multi-process regulation > Rop-GTPase regulatory system > RopGEF guanine nucleotide exchange factor activities > exchange factor (SWAP70) (1)

Multi-process regulation > Rop-GTPase regulatory system > RopGEF guanine nucleotide exchange factor activities > exchange factor (PRONE) (12):
- Psat7g250200
- Psat3g108440
- Psat5g298120
- Psat6g138360
- Psat2g144680
- Psat4g154800
- Psat7g240800
- Psat7g178240
- Psat2g036960
- Psat3g133960
- Psat5g125480
- Psat1g043600

Multi-process regulation > Rop-GTPase regulatory system > RopGEF guanine nucleotide exchange factor activities > exchange factor (DHR2) (1):
Psat4g137560

Multi-process regulation > Rop-GTPase regulatory system > RopGEF guanine nucleotide exchange factor activities > exchange factor (SWAP70) (1):
Psat2g017280
